A KEGG organism pathway
Organism: Hydrogenophaga sp. SNF1 (Prokaryotes > Bacteria > Betaproteobacteria > Hydrogenophaga)
The steps and any description are KEGG's general ones. This genome's genes are matched to them by orthology.

Reactions
* 3-Oxo-OPC8-CoA => OPC6-CoA. OPC6-CoA + Acetyl-CoA <=> CoA + 3-Oxo-OPC8-CoA (R07891, EC 2.3.1.16). Catalysed by acetyl-CoA acyltransferase: SOM08_14575, SOM08_18100.
* 3-Oxo-OPC6-CoA => OPC4-CoA. OPC4-CoA + Acetyl-CoA <=> CoA + 3-Oxo-OPC6-CoA (R07895, EC 2.3.1.16). Catalysed by acetyl-CoA acyltransferase: SOM08_14575, SOM08_18100.
* 3-Oxo-OPC4-CoA => (+)-7-Isojasmonic acid CoA. (+)-7-Isojasmonic acid CoA + Acetyl-CoA <=> CoA + 3-Oxo-OPC4-CoA (R07899, EC 2.3.1.16). Catalysed by acetyl-CoA acyltransferase: SOM08_14575, SOM08_18100.

Compounds on the reference map, across all species
Phosphatidylcholine; (9S,13S,15Z)-12-Oxophyto-10,15-dienoate; (9Z,15Z)-(13S)-12,13-Epoxyoctadeca-9,11,15-trienoic acid; (9S,13S,15Z)-12-Oxo-10,11-dihydrophyto-15-enoate; 13(S)-HPOT; (9Z,12Z,15Z)-Octadecatrienoic acid; (-)-Jasmonic acid; 3-Hexenol; Methyl jasmonate; Stearidonic acid; Traumatic acid; Traumatin; 3-Hexenal; 12-Oxo-9(Z)-dodecenoic acid; 13(S)-HOT; (+)-7-Isojasmonic acid; (+)-7-Isomethyljasmonate; Etherolenic acid; Colnelenic acid; 9(S)-HPOT; 9-Oxononanoic acid; 3,6-Nonadienal; 9,10-EOT; 10-OPDA; 9(S)-HOT; OPC8-CoA; trans-2-Enoyl-OPC8-CoA; 3-Oxo-OPC8-CoA; OPC6-CoA; trans-2-Enoyl-OPC6-CoA; 3-Oxo-OPC6-CoA; OPC4-CoA; trans-2-Enoyl-OPC4-CoA; 3-Oxo-OPC4-CoA; (+)-7-Isojasmonic acid CoA; 2(R)-HPOT; 2(R)-HOT; Heptadecatrienal; Norlinolenic acid; Volicitin; 17-Hydroxylinolenic acid; (3Z)-Hex-3-en-1-yl acetate; 9-Hydroxy-12-oxo-10(E),15(Z)-octadecadienoic acid; 9-Hydroxy-12-oxo-15(Z)-octadecenoic acid

Name of this pathway: alpha-Linolenic acid metabolism - Hydrogenophaga sp. SNF1
KEGG pathway hydr00592
Class: Metabolism > Lipid metabolism
